A KEGG organism pathway
Organism: Staphylococcus capitis subsp. capitis (Prokaryotes > Bacteria > Bacilli > Staphylococcus)
The steps and any description are KEGG's general ones. This genome's genes are matched to them by orthology.

[Genes]
- mutS_1 (AYP1020_0605): DNA mismatch repair protein MutS [K03555]
- mutS2 (AYP1020_0469): MutS2 protein [K07456]
- mutL (AYP1020_0606): DNA mismatch repair protein MutL [K03572]
- pcrA (AYP1020_1183): ATP-dependent DNA helicase PcrA [K03657; EC 5.6.2.4]
- xseA (AYP1020_0822): Exodeoxyribonuclease 7 large subunit [K03601; EC 3.1.11.6]
- xseB (AYP1020_0821): Exodeoxyribonuclease 7 small subunit [K03602; EC 3.1.11.6]
- recJ (AYP1020_0927): Single-stranded-DNA-specific exonuclease RecJ [K07462; EC 3.1.-.-]
- ssb_1 (AYP1020_0308): Helix-destabilizing protein [K03111]
- ssbB (AYP1020_1283): Single-stranded DNA-binding protein SsbB [K03111]
- ssb_2 (AYP1020_2131): Helix-destabilizing protein [K03111]
- dnaE (AYP1020_0983): DNA polymerase III subunit alpha [K02337; EC 2.7.7.7]
- polC_1 (AYP1020_0573): DNA polymerase III PolC-type [K03763; EC 2.7.7.7]
- dnaN (AYP1020_2062): DNA polymerase III subunit beta [K02338; EC 2.7.7.7]
- dnaX_1 (AYP1020_2206): DNA polymerase III subunit gamma/tau [K02343; EC 2.7.7.7]
- AYP1020_0884: DNA polymerase III subunit delta [K02340; EC 2.7.7.7]
- dnaX_2 (AYP1020_2216): DNA polymerase III subunit gamma/tau [K02341; EC 2.7.7.7]
- polC_2 (AYP1020_1172): DNA polymerase III PolC-type [K02342; EC 2.7.7.7]
- ligA (AYP1020_1182): DNA ligase [K01972; EC 6.5.1.2]

The pathway described above: Mismatch repair - Staphylococcus capitis subsp. capitis
KEGG pathway scap03430
Class: Genetic Information Processing > Replication and repair

DNA mismatch repair (MMR) is a highly conserved biological pathway that plays a key role in maintaining genomic stability. MMR corrects DNA mismatches generated during DNA replication, thereby preventing mutations from becoming permanent in dividing cells. MMR also suppresses homologous recombination and was recently shown to play a role in DNA damage signaling. Defects in MMR are associated with genome-wide instability, predisposition to certain types of cancer including HNPCC, resistance to certain chemotherapeutic agents, and abnormalities in meiosis and sterility in mammalian systems. The Escherichia coli MMR pathway has been extensively studied and is well characterized. In E. coli, the mismatch-activated MutS-MutL-ATP complex licenses MutH to incise the nearest unmethylated GATC sequence. UvrD and an exonuclease generate a gap. This gap is filled by pol III and DNA ligase. The GATC sites are then methylated by Dam. Several human MMR proteins have been identified based on their homology to E. coli MMR proteins. These include human homologs of MutS and MutL. Although E. coli MutS and MutL proteins are homodimers, human MutS and MutL homologs are heterodimers. The role of hemimethylated dGATC sites as a signal for strand discrimination is not conserved from E. coli to human. Human MMR is presumed to be nick-directed in vivo, and is thought to discriminate daughter and template strands using a strand-specific nick.
